# Insulin secretion - Molossus molossus (Pallas's mastiff bat)
KEGG pathway mmf04911
Organism: Molossus molossus (Pallas's mastiff bat) (Eukaryotes > Animals > Mammals > Chiroptera)
Genes are placed on KEGG's reference pathway by orthology. The organism may not use every step.
Class: Organismal Systems > Endocrine system

Interactions and regulation (reference wiring, genes placed by orthology)
* ATP inhibits TRPM4 and ABCC8.
* Calcium cation activates CAMK2D group (CAMK2D, CAMK2B, CAMK2G, CAMK2A).
* GCG activates GLP1R.
* GLP1R activates GNAS/118618304 [GNAS].
* GNAS/118618304 [GNAS] activates ADCY1 group (ADCY1, ADCY2, ADCY3, ADCY4, ADCY5, ADCY6, ADCY7, ADCY8, ADCY9).
* ADCY1 group activates 3',5'-Cyclic AMP.
* 3',5'-Cyclic AMP activates PRKACA/PRKACB and RAPGEF4.
* PRKACA/PRKACB activates CREB1 group (CREB1, ATF2, ATF4, CREB3L3, CREB3L2, CREB3L1, CREB3, CREB3L4, CREB5, ATF6B), CACNA1C group (CACNA1C, CACNA1D, CACNA1F, CACNA1S), PDX1 and ITPR3.
* PRKACA/PRKACB inhibits ABCC8.
* PDX1 induces expression of INS.
* CREB1 group induces expression of INS.
* RAPGEF4 activates the complex of RIMS2 + PCLO and RYR2.
* RAPGEF4 inhibits ABCC8.
* The complex of RIMS2 + PCLO activates RAB3A.
* GIP activates GPR119.
* GPR119 activates GNAS/118618304 [GNAS].
* ADCYAP1 activates ADCYAP1R1.
* ADCYAP1R1 activates GNAS/118618304 [GNAS] and GNAQ/GNA11.
* GNAQ/GNA11 activates PLCB1 group (PLCB1, PLCB4, PLCB3, PLCB2).
* PLCB1 group activates D-myo-Inositol 1,4,5-trisphosphate and Diacylglycerol.
* D-myo-Inositol 1,4,5-trisphosphate activates ITPR3.
* Diacylglycerol activates PRKCA/PRKCB/PRKCG.
* CCK activates CCKAR.
* CCKAR activates GNAQ/GNA11.
* Acetylcholine activates CHRM3.
* CHRM3 activates GNAQ/GNA11.
* Fatty acid activates FFAR1.
* FFAR1 activates GNAQ/GNA11.

Genes
* 118636912: sodium/potassium-transporting ATPase subunit alpha-4 [K01539; EC 7.2.2.13]
* ATP1A2 (118637061): sodium/potassium-transporting ATPase subunit alpha-2 [K01539; EC 7.2.2.13]
* ATP1A1 (118637940): sodium/potassium-transporting ATPase subunit alpha-1 isoform X1 [K01539; EC 7.2.2.13]
* ATP1A3 (118638724): sodium/potassium-transporting ATPase subunit alpha-3 isoform X1 [K01539; EC 7.2.2.13]
* ATP1B3 (118633048): sodium/potassium-transporting ATPase subunit beta-3 isoform X1 [K01540]
* ATP1B2 (118634933): sodium/potassium-transporting ATPase subunit beta-2 isoform X1 [K01540]
* ATP1B4 (118636327): protein ATP1B4 isoform X1 [K01540]
* ATP1B1 (118637584): sodium/potassium-transporting ATPase subunit beta-1 [K01540]
* PRKCA (118633872): protein kinase C alpha type isoform X1 [K02677; EC 2.7.11.13]
* CHRM3 (118640583): muscarinic acetylcholine receptor M3 [K04131]
* CCKAR (118641247): cholecystokinin receptor type A [K04194]
* FFAR1 (118638634): free fatty acid receptor 1 [K04325]
* PRKACA (118615793): cAMP-dependent protein kinase catalytic subunit alpha [K04345; EC 2.7.11.11]
* PRKACB (118626166): cAMP-dependent protein kinase catalytic subunit beta isoform X1 [K04345; EC 2.7.11.11]
* RAPGEF4 (118625354): rap guanine nucleotide exchange factor 4 isoform X1 [K04351]
* ATF4 (118623538): cyclic AMP-dependent transcription factor ATF-4 [K04374]
* ATF2 (118625175): cyclic AMP-dependent transcription factor ATF-2 isoform X1 [K04450]
* CAMK2D (118615118): calcium/calmodulin-dependent protein kinase type II subunit delta isoform X1 [K04515; EC 2.7.11.17]
* CAMK2B (118619531): calcium/calmodulin-dependent protein kinase type II subunit beta isoform X1 [K04515; EC 2.7.11.17]
* CAMK2G (118632270): calcium/calmodulin-dependent protein kinase type II subunit gamma isoform X1 [K04515; EC 2.7.11.17]
* CAMK2A (118643618): calcium/calmodulin-dependent protein kinase type II subunit alpha isoform X1 [K04515; EC 2.7.11.17]
* INS (118628933): insulin [K04526]
* STX1A (118641853): syntaxin-1A isoform X1 [K04560]
* GLP1R (118621504): glucagon-like peptide 1 receptor [K04581]
* ADCYAP1R1 (118620137): pituitary adenylate cyclase-activating polypeptide type I receptor isoform X1 [K04587]
* GNAS (118618303): guanine nucleotide-binding protein G(s) subunit alpha isoforms XLas isoform X1 [K04632]
* 118618304: neuroendocrine secretory protein 55-like [K04632]
* GNAQ (118629502): guanine nucleotide-binding protein G(q) subunit alpha isoform X1 [K04634]
* GNA11 (118615876): guanine nucleotide-binding protein subunit alpha-11 [K04635]
* CACNA1C (118624255): voltage-dependent L-type calcium channel subunit alpha-1C isoform X1 [K04850]
* CACNA1D (118632910): voltage-dependent L-type calcium channel subunit alpha-1D [K04851]
* CACNA1F (118635608): LOW QUALITY PROTEIN: voltage-dependent L-type calcium channel subunit alpha-1F [K04853]
* CACNA1S (118640543): voltage-dependent L-type calcium channel subunit alpha-1S [K04857]
* KCNMB1 (118615298): calcium-activated potassium channel subunit beta-1 [K04937]
* KCNMB2 (118617323): calcium-activated potassium channel subunit beta-2 [K04938]
* KCNMB3 (118616928): calcium-activated potassium channel subunit beta-3 [K04939]
* KCNMB4 (118624366): calcium-activated potassium channel subunit beta-4 [K04941]
* KCNN1 (118615640): potassium intermediate/small conductance calcium-activated channel subfamily N member 1 [K04942]
* KCNN2 (118641908): potassium intermediate/small conductance calcium-activated channel subfamily N member 2 [K04943]
* KCNN3 (118637928): potassium intermediate/small conductance calcium-activated channel subfamily N member 3 [K04944]
* KCNN4 (118638585): potassium intermediate/small conductance calcium-activated channel subfamily N member 4 [K04945]
* ITPR3 (118621173): inositol 1,4,5-trisphosphate receptor type 3 [K04960]
* RYR2 (118640735): ryanodine receptor 2 [K04962]
* TRPM4 (118639498): transient receptor potential cation channel subfamily M member 4 [K04979]
* KCNJ11 (118628079): potassium inwardly-rectifying channel subfamily J member 11 [K05004]
* ABCC8 (118627689): ATP-binding cassette sub-family C member 8 isoform X1 [K05032]
* CCK (118633601): cholecystokinin [K05226]
* GIP (118634095): gastric inhibitory polypeptide [K05258]
* GCG (118625222): pro-glucagon isoform X1 [K05259]
* ADCYAP1 (118619072): pituitary adenylate cyclase-activating polypeptide [K05262]
* KCNU1 (118622320): potassium channel subfamily U member 1 [K05274]
* PLCB1 (118618293): 1-phosphatidylinositol 4,5-bisphosphate phosphodiesterase beta-1 [K05858; EC 3.1.4.11]
* PLCB4 (118618784): 1-phosphatidylinositol 4,5-bisphosphate phosphodiesterase beta-4 [K05858; EC 3.1.4.11]
* PLCB3 (118628278): 1-phosphatidylinositol 4,5-bisphosphate phosphodiesterase beta-3 [K05858; EC 3.1.4.11]
* PLCB2 (118632151): 1-phosphatidylinositol 4,5-bisphosphate phosphodiesterase beta-2 [K05858; EC 3.1.4.11]
* CREB1 (118624959): cyclic AMP-responsive element-binding protein 1 isoform X1 [K05870]
* SLC2A1 (118626041): solute carrier family 2, facilitated glucose transporter member 1 isoform X1 [K07299]
* SLC2A2 (118617351): MFS transporter, SP family, solute carrier family 2 (facilitated glucose transporter), member 2 [K07593]
* PDX1 (118624602): pancreas/duodenum homeobox protein 1 [K07594]
* RAB3A (118616464): ras-related protein Rab-3A [K07882]
* ADCY1 (118620164): adenylate cyclase type 1 [K08041; EC 4.6.1.1]
* ADCY2 (118642779): adenylate cyclase type 2 [K08042; EC 4.6.1.1]
* ADCY3 (118630645): adenylate cyclase type 3 [K08043; EC 4.6.1.1]
* ADCY4 (118631458): adenylate cyclase type 4 [K08044; EC 4.6.1.1]
* ADCY5 (118617134): adenylate cyclase type 5 isoform X1 [K08045; EC 4.6.1.1]
* ADCY6 (118623920): adenylate cyclase type 6 isoform X1 [K08046; EC 4.6.1.1]
* ADCY7 (118639510): adenylate cyclase type 7 isoform X1 [K08047; EC 4.6.1.1]
* ADCY8 (118631528): adenylate cyclase type 8 isoform X1 [K08048; EC 4.6.1.1]
* ADCY9 (118642221): adenylate cyclase type 9 [K08049; EC 4.6.1.1]
* GPR119 (118636381): glucose-dependent insulinotropic receptor [K08424]
* CREB5 (118620061): cyclic AMP-responsive element-binding protein 5 isoform X1 [K09047]
* CREB3L3 (118615816): cyclic AMP-responsive element-binding protein 3-like protein 3 isoform X1 [K09048]
* CREB3L2 (118620417): cyclic AMP-responsive element-binding protein 3-like protein 2 [K09048]
* CREB3L1 (118628166): cyclic AMP-responsive element-binding protein 3-like protein 1 [K09048]
* CREB3 (118629628): cyclic AMP-responsive element-binding protein 3 isoform X1 [K09048]
* CREB3L4 (118637511): cyclic AMP-responsive element-binding protein 3-like protein 4 isoform X1 [K09048]
* ATF6B (118621725): cyclic AMP-dependent transcription factor ATF-6 beta [K09049]
* GCK (118619794): hexokinase-4 isoform X1 [K12407; EC 2.7.1.2]
* VAMP2 (118635005): vesicle-associated membrane protein 2 [K13504]
* RIMS2 (118631741): regulating synaptic membrane exocytosis protein 2 isoform X1 [K15297]
* PCLO (118620428): protein piccolo [K16882]
* SNAP25 (118618992): synaptosomal-associated protein 25 isoform X1 [K18211]
* PRKCB (118641370): protein kinase C beta type isoform X1 [K19662; EC 2.7.11.13]
* PRKCG (118638191): protein kinase C gamma type [K19663; EC 2.7.11.13]
